Oxidoreductases: acting on the CH-NH group of donors (EC 1.5) in the metabolic network bigg_iAF1260 of Escherichia coli (strain K12)

- Pyrroline-5-carboxylate reductase (P5CR): (S)-1-pyrroline-5-carboxylate + NADPH + 2 H(+) => L-proline + NADP(+) [cytoplasm]. Genes: proC. EC 1.5.1.2
- Sarcosine oxidase (SARCOX): sarcosine + O2 + H2O => formaldehyde + glycine + H2O2 [cytoplasm]. Genes: solA. EC 1.5.3.1
- 5,10-methylenetetrahydrofolate reductase (NADH) (MTHFR2): NADH + (6R)-5,10-methylene-5,6,7,8-tetrahydrofolate + H(+) => (6S)-5-methyl-5,6,7,8-tetrahydrofolate + NAD(+) [cytoplasm]. Genes: metF. EC 1.5.1.54
- Flavin reductase (FLVR): NADPH + 2 H(+) + riboflavin => NADP(+) + 4a,5-dihydroriboflavin [cytoplasm]. Genes: (cysI and cysJ) or fre. EC 1.5.1.41
- Flavin reductase (NAD) (FLVRx): NADH + 2 H(+) + riboflavin => NAD(+) + 4a,5-dihydroriboflavin [cytoplasm]. Genes: fre. EC 1.5.1.41
- Methylenetetrahydrofolate dehydrogenase (NADP) (MTHFD): (6R)-5,10-methylene-5,6,7,8-tetrahydrofolate + NADP(+) <=> (6R)-5,10-methenyltetrahydrofolate + NADPH [cytoplasm]. Genes: folD. EC 1.5.1.5
- Dihydrofolate reductase (DHFR): (6S)-5,6,7,8-tetrahydrofolate + NADP(+) <=> NADPH + H(+) + 7,8-dihydrofolate [cytoplasm]. Genes: folA or folM. EC 1.5.1.3
- Proline dehydrogenase (PROD2): L-proline + FAD => FADH2 + (S)-1-pyrroline-5-carboxylate + 3 H(+) [cytoplasm]. Genes: putA. EC 1.5.-.-, 1.5.8, 1.5.99.8
- FAD reductase (FADRx): NADH + FAD => FADH2 + NAD(+) + H(+) [cytoplasm]. Genes: fre. EC 1.5.1.36, 1.5.1.37
- FAD reductase (FADRx2): FAD + NADPH => FADH2 + NADP(+) + H(+) [cytoplasm]. Genes: cysI and cysJ. EC 1.5.1.30
- N-methyltryptophan oxidase (MTRPOX): N(alpha)-methyl-L-tryptophan + O2 + H2O => formaldehyde + L-tryptophan + H2O2 [cytoplasm]. Genes: solA. EC 1.5.3.2
- FMN reductase (FMNRx2): FMN + NADPH => FMNH2 + NADP(+) + H(+) [cytoplasm]. Genes: (cysI and cysJ) or fre or ssuE. EC 1.5.1.38
- FMN reductase (FMNRx): NADH + FMN => FMNH2 + NAD(+) + H(+) [cytoplasm]. Genes: fre or ssuE. EC 1.5.1.41
- L-aspartate oxidase (ASPO5): L-aspartate + fumarate => Iminoaspartate + H(+) + succinate [cytoplasm]. Genes: nadB. EC 1.5.99
